Organism: Homo sapiens

Components:
RCN2 (Reticulocalbin-2, UniProt Q14257)
NTPCR (Cancer-related nucleoside-triphosphatase, UniProt Q9BSD7)
SDF2L1 (Stromal cell-derived factor 2-like protein 1, UniProt Q9HCN8)
UGGT1 (UDP-glucose:glycoprotein glucosyltransferase 1, UniProt Q9NYU2)
DNAJB11 (DnaJ homolog subfamily B member 11, UniProt Q9UBS4)

hu.MAP: huMAP3_08545.1
Evidence: machine learning method evidence used in automatic assertion (ECO:0008004)

Complex: Predicted complex DNAJB11-NTPCR-RCN2-SDF2L1 and others
Complex Portal accession: CPX-16234